One subsystem of EMBL GEMs Salinihabitans flavidus DSM 27842, a genome-scale metabolic model of Salinihabitans flavidus DSM 27842: 3 reactions and 2 genes.
The model file names no subsystems; reactions are grouped by the subsystem or pathway that their identifiers have in BiGG, VMH, KEGG or MetaCyc, so a group may be only a fragment of its pathway.

1. Acetoin dehydrogenase, EC 1.1.1.303
   Nicotinamide adenine dinucleotide + R Acetoin -> H+ + Nicotinamide adenine dinucleotide - reduced + Diacetyl  (cytosol)
   Genes: WP_093119228.1

2. Acetoin dehydrogenase
   Nicotinamide adenine dinucleotide phosphate + R Acetoin -> H+ + Nicotinamide adenine dinucleotide phosphate - reduced + Diacetyl  (cytosol)
   Genes: WP_093119228.1

3. HCO3 equilibration reaction, EC 4.2.1.1
   CO2 + H2O <-> H+ + Bicarbonate  (cytosol)
   Genes: WP_093114718.1 (can also be spontaneous)

Genes: WP_093119228.1, WP_093114718.1

Subsystem: Butanoate metabolism